Acetyl-CoA biosynthesis in Pseudomonas deceptionensis

Class: Metabolic intermediate biosynthesis. Proteins placed by automatic annotation (unreviewed entries).

Sub-pathway: acetyl-CoA from acetate
Step 2 of 2: phosphate acetyltransferase (EC 2.3.1.8). Genes: SAMN04489800_4715 (A0A0J6GEM9)
  acetyl-CoA + phosphate = acetyl phosphate + CoA [RHEA:19521]
